A KEGG organism pathway
Organism: Sulfurovum lithotrophicum (Prokaryotes > Bacteria > Campylobacterota > Sulfurovum)
The steps and any description are KEGG's general ones. This genome's genes are matched to them by orthology.

## Reaction sequence 1
(1) L-Aspartate => 4-Phospho-L-aspartate. ATP + L-Aspartate <=> ADP + 4-Phospho-L-aspartate (R00480, EC 2.7.2.4). Catalysed by aspartate kinase: YH65_08940.
(2) 4-Phospho-L-aspartate => L-Aspartate 4-semialdehyde. L-Aspartate 4-semialdehyde + Orthophosphate + NADP+ <=> 4-Phospho-L-aspartate + NADPH + H+ (R02291, EC 1.2.1.11). Catalysed by aspartate-semialdehyde dehydrogenase: YH65_03755.
(3) L-Aspartate 4-semialdehyde <=> L-Homoserine. L-Homoserine + NAD+ <=> L-Aspartate 4-semialdehyde + NADH + H+ (R01773, EC 1.1.1.3). Catalysed by homoserine dehydrogenase: YH65_09920. Alternatively: L-Homoserine + NADP+ <=> L-Aspartate 4-semialdehyde + NADPH + H+ (R01775, EC 1.1.1.3). Catalysed by homoserine dehydrogenase: YH65_09920.
(4) L-Homoserine => O-Phospho-L-homoserine. ATP + L-Homoserine <=> ADP + O-Phospho-L-homoserine (R01771, EC 2.7.1.39). Catalysed by homoserine kinase: YH65_02130; homoserine kinase type II: YH65_07345.
(5) O-Phospho-L-homoserine => L-Threonine. O-Phospho-L-homoserine + H2O <=> L-Threonine + Orthophosphate (R01466, EC 4.2.3.1). Catalysed by threonine synthase: YH65_03705.

## Reaction sequence 2 (genes listed for only part of it)
(1) 3-Phospho-D-glycerate <=> 3-Phosphonooxypyruvate. 3-Phospho-D-glycerate + NAD+ <=> 3-Phosphonooxypyruvate + NADH + H+ (R01513, EC 1.1.1.95). Catalysed by D-3-phosphoglycerate dehydrogenase / 2-oxoglutarate reductase: YH65_08375.
(2) 3-Phosphonooxypyruvate <=> O-Phospho-L-serine. Reaction R04173. No gene is listed for this step.
(3) O-Phospho-L-serine => L-Serine. O-Phospho-L-serine + H2O <=> L-Serine + Orthophosphate (R00582, EC 3.1.3.3). Catalysed by phosphoserine phosphatase: YH65_06510.

## Further reactions
* Glycine <=> L-Serine. 5,10-Methylenetetrahydrofolate + Glycine + H2O <=> Tetrahydrofolate + L-Serine (R00945, EC 2.1.2.1). Catalysed by glycine hydroxymethyltransferase: glyA (YH65_08825).
* L-Serine => Pyruvate. L-Serine <=> Pyruvate + Ammonia (R00220, EC 4.3.1.19). Catalysed by threonine dehydratase: YH65_02935.
* Dihydrolipoylprotein => Lipoylprotein. Dihydrolipoylprotein + NAD+ <=> Lipoylprotein + NADH + H+ (R03815, EC 1.8.1.4). Catalysed by dihydrolipoyl dehydrogenase: YH65_05855.
* L-Threonine => 2-Oxobutanoate. L-Threonine <=> 2-Oxobutanoate + Ammonia (R00996, EC 4.3.1.19). Catalysed by threonine dehydratase: YH65_02935.
* L-Serine => Phosphatidylserine. CDP-diacylglycerol + L-Serine <=> CMP + Phosphatidylserine (R01800, EC 2.7.8.8). Catalysed by CDP-diacylglycerol---serine O-phosphatidyltransferase: YH65_00520, YH65_02205.
* L-Serine => L-Tryptophan. L-Serine + Indoleglycerol phosphate <=> L-Tryptophan + D-Glyceraldehyde 3-phosphate + H2O (R02722, EC 4.2.1.20). Catalysed by tryptophan synthase alpha chain: YH65_01710; tryptophan synthase beta chain: YH65_02990, YH65_05015.
* 2-Phospho-D-glycerate <=> 3-Phospho-D-glycerate (R01518, EC 5.4.2.11, 5.4.2.12). Catalysed by 2,3-bisphosphoglycerate-dependent phosphoglycerate mutase: gpmA (YH65_05940); 2,3-bisphosphoglycerate-independent phosphoglycerate mutase: YH65_00665.

This pathway is Glycine, serine and threonine metabolism - Sulfurovum lithotrophicum.
KEGG pathway slh00260
Class: Metabolism > Amino acid metabolism

Serine is derived from 3-phospho-D-glycerate, an intermediate of glycolysis, and glycine is derived from serine. Threonine is an essential amino acid, which animals cannot synthesize. In bacteria and plants, threonine is derived from aspartate.

## Modules complete in this genome
* Threonine biosynthesis, aspartate => homoserine => threonine (M00018)
